Organism: Mobiluncus holmesii ATCC 35242. Proteins placed by automatic annotation (unreviewed entries).

Member: aconitate hydratase (EC 4.2.1.3). Genes: acnA (HMPREF0576_0575, E6M2M0)
  citrate = D-threo-isocitrate [RHEA:10336]
Member: 3-isopropylmalate dehydratase (EC 4.2.1.33). Genes: leuC (HMPREF0576_1097, E6M4B5)
  (2R,3S)-3-isopropylmalate = (2S)-2-isopropylmalate [RHEA:32287]

Pathway: propanoate degradation (organic acid metabolism) in Mobiluncus holmesii ATCC 35242.
